Pathway: Purine metabolism - Paraburkholderia phymatum
KEGG pathway bph00230
Organism: Paraburkholderia phymatum (Prokaryotes > Bacteria > Betaproteobacteria > Paraburkholderia)
Genes are placed on KEGG's reference pathway by orthology. The organism may not use every step.
Class: Metabolism > Nucleotide metabolism

De novo purine biosynthesis, PRPP + glutamine => IMP (module M00048, complete in this genome):
1. 5-Phospho-alpha-D-ribose 1-diphosphate + L-Glutamine => 5-Phosphoribosylamine. 5-Phosphoribosylamine + Diphosphate + L-Glutamate <=> L-Glutamine + 5-Phospho-alpha-D-ribose 1-diphosphate + H2O (R01072, EC 2.4.2.14). Catalysed by amidophosphoribosyltransferase: Bphy_4381, Bphy_7471.
2. 5-Phosphoribosylamine => 5'-Phosphoribosylglycinamide. ATP + 5-Phosphoribosylamine + Glycine <=> ADP + Orthophosphate + 5'-Phosphoribosylglycinamide (R04144, EC 6.3.4.13). Catalysed by phosphoribosylamine---glycine ligase: Bphy_2065.
3. 5'-Phosphoribosylglycinamide => 5'-Phosphoribosyl-N-formylglycinamide. 10-Formyltetrahydrofolate + 5'-Phosphoribosylglycinamide <=> Tetrahydrofolate + 5'-Phosphoribosyl-N-formylglycinamide (R04325, EC 2.1.2.2). Catalysed by phosphoribosylglycinamide formyltransferase 1: Bphy_0576. Alternatively: Formate + ATP + 5'-Phosphoribosylglycinamide <=> ADP + Orthophosphate + 5'-Phosphoribosyl-N-formylglycinamide (R06974, EC 6.3.1.21). Catalysed by phosphoribosylglycinamide formyltransferase 2: Bphy_2087.
4. 5'-Phosphoribosyl-N-formylglycinamide => 2-(Formamido)-N1-(5'-phosphoribosyl)acetamidine. ATP + 5'-Phosphoribosyl-N-formylglycinamide + L-Glutamine + H2O <=> ADP + Orthophosphate + 2-(Formamido)-N1-(5'-phosphoribosyl)acetamidine + L-Glutamate (R04463, EC 6.3.5.3). Catalysed by phosphoribosylformylglycinamidine synthase: Bphy_1022.
5. 2-(Formamido)-N1-(5'-phosphoribosyl)acetamidine => Aminoimidazole ribotide. ATP + 2-(Formamido)-N1-(5'-phosphoribosyl)acetamidine <=> ADP + Orthophosphate + Aminoimidazole ribotide (R04208, EC 6.3.3.1). Catalysed by phosphoribosylformylglycinamidine cyclo-ligase: Bphy_2487.
6. Aminoimidazole ribotide => 5-Carboxyamino-1-(5-phospho-D-ribosyl)imidazole. ATP + Aminoimidazole ribotide + HCO3- <=> ADP + Orthophosphate + 5-Carboxyamino-1-(5-phospho-D-ribosyl)imidazole (R07404, EC 6.3.4.18). Catalysed by 5-(carboxyamino)imidazole ribonucleotide synthase: Bphy_0464.
7. 5-Carboxyamino-1-(5-phospho-D-ribosyl)imidazole <=> 1-(5-Phospho-D-ribosyl)-5-amino-4-imidazolecarboxylate (R07405, EC 5.4.99.18). Catalysed by 5-(carboxyamino)imidazole ribonucleotide mutase: Bphy_0463.
8. 1-(5-Phospho-D-ribosyl)-5-amino-4-imidazolecarboxylate <=> 1-(5'-Phosphoribosyl)-5-amino-4-(N-succinocarboxamide)-imidazole. ATP + 1-(5-Phospho-D-ribosyl)-5-amino-4-imidazolecarboxylate + L-Aspartate <=> ADP + Orthophosphate + 1-(5'-Phosphoribosyl)-5-amino-4-(N-succinocarboxamide)-imidazole (R04591, EC 6.3.2.6). Catalysed by phosphoribosylaminoimidazole-succinocarboxamide synthase: Bphy_0462.
9. 1-(5'-Phosphoribosyl)-5-amino-4-(N-succinocarboxamide)-imidazole <=> 1-(5'-Phosphoribosyl)-5-amino-4-imidazolecarboxamide. 1-(5'-Phosphoribosyl)-5-amino-4-(N-succinocarboxamide)-imidazole <=> Fumarate + 1-(5'-Phosphoribosyl)-5-amino-4-imidazolecarboxamide (R04559, EC 4.3.2.2). Catalysed by adenylosuccinate lyase: Bphy_2576.
10. 1-(5'-Phosphoribosyl)-5-amino-4-imidazolecarboxamide => 1-(5'-Phosphoribosyl)-5-formamido-4-imidazolecarboxamide. 10-Formyltetrahydrofolate + 1-(5'-Phosphoribosyl)-5-amino-4-imidazolecarboxamide <=> Tetrahydrofolate + 1-(5'-Phosphoribosyl)-5-formamido-4-imidazolecarboxamide (R04560, EC 2.1.2.3). Catalysed by phosphoribosylaminoimidazolecarboxamide formyltransferase / IMP cyclohydrolase: Bphy_2553.
11. 1-(5'-Phosphoribosyl)-5-formamido-4-imidazolecarboxamide <=> IMP. IMP + H2O <=> 1-(5'-Phosphoribosyl)-5-formamido-4-imidazolecarboxamide (R01127, EC 3.5.4.10). Catalysed by phosphoribosylaminoimidazolecarboxamide formyltransferase / IMP cyclohydrolase: Bphy_2553.

Adenine ribonucleotide degradation, AMP => Urate (module M00958, complete in this genome):
1. AMP => IMP. Reaction R00181. No gene is listed for this step.
2. IMP => Inosine. IMP + H2O <=> Inosine + Orthophosphate (R01126, EC 3.1.3.5). Catalysed by 5'-nucleotidase: Bphy_0369; 5'/3'-nucleotidase: Bphy_0959, Bphy_6551.
3. From the substrate of step 1: AMP => Adenosine. AMP + H2O <=> Adenosine + Orthophosphate (R00183, EC 3.1.3.5). Catalysed by 5'-nucleotidase: Bphy_0369; 5'/3'-nucleotidase: Bphy_0959, Bphy_6551.
4. Adenosine => Inosine. Adenosine + H2O <=> Inosine + Ammonia (R01560, EC 3.5.4.4). Catalysed by adenosine deaminase: Bphy_3173; purine-nucleoside/S-methyl-5'-thioadenosine phosphorylase / adenosine deaminase: Bphy_0968.
5. Inosine <=> Hypoxanthine. Inosine + Orthophosphate <=> Hypoxanthine + alpha-D-Ribose 1-phosphate (R01863, EC 2.4.2.1). Catalysed by purine-nucleoside/S-methyl-5'-thioadenosine phosphorylase / adenosine deaminase: Bphy_0968; purine/pyrimidine-nucleoside phosphorylase: Bphy_6412.
6. Hypoxanthine => Xanthine. Hypoxanthine + NAD+ + H2O <=> Xanthine + NADH + H+ (R01768, EC 1.17.1.4). Catalysed by xanthine dehydrogenase YagR molybdenum-binding subunit: Bphy_4727, Bphy_5134; xanthine dehydrogenase YagS FAD-binding subunit: Bphy_4728, Bphy_5133; xanthine dehydrogenase small subunit: Bphy_0713, Bphy_2422; xanthine dehydrogenase large subunit: Bphy_0712, Bphy_2421; xanthine dehydrogenase YagT iron-sulfur-binding subunit: Bphy_4729, Bphy_5132.
7. Xanthine => Urate. Xanthine + NAD+ + H2O <=> Urate + NADH + H+ (R02103, EC 1.17.1.4). Catalysed by xanthine dehydrogenase YagR molybdenum-binding subunit: Bphy_4727, Bphy_5134; xanthine dehydrogenase YagS FAD-binding subunit: Bphy_4728, Bphy_5133; xanthine dehydrogenase small subunit: Bphy_0713, Bphy_2422; xanthine dehydrogenase large subunit: Bphy_0712, Bphy_2421; xanthine dehydrogenase YagT iron-sulfur-binding subunit: Bphy_4729, Bphy_5132.

Guanine ribonucleotide biosynthesis, IMP => GDP,GTP (module M00050, complete in this genome):
1. IMP => Xanthosine 5'-phosphate. IMP + NAD+ + H2O <=> Xanthosine 5'-phosphate + NADH + H+ (R01130, EC 1.1.1.205). Catalysed by IMP dehydrogenase: Bphy_1314.
2. Xanthosine 5'-phosphate => GMP. ATP + Xanthosine 5'-phosphate + Ammonia <=> AMP + Diphosphate + GMP (R01230, EC 6.3.5.2). Catalysed by GMP synthase (glutamine-hydrolysing): Bphy_1312, Bphy_3062. Alternatively: ATP + Xanthosine 5'-phosphate + L-Glutamine + H2O <=> AMP + Diphosphate + GMP + L-Glutamate (R01231, EC 6.3.5.2). Catalysed by GMP synthase (glutamine-hydrolysing): Bphy_1312, Bphy_3062.
3. GMP <=> GDP. ATP + GMP <=> ADP + GDP (R00332, EC 2.7.4.8). Catalysed by guanylate kinase: Bphy_0669.
4. GDP <=> GTP. ATP + GDP <=> ADP + GTP (R00330, EC 2.7.4.6). Catalysed by nucleoside-diphosphate kinase: Bphy_1423.

Adenine ribonucleotide biosynthesis, IMP => ADP,ATP (module M00049, complete in this genome):
1. IMP => N6-(1,2-Dicarboxyethyl)-AMP. GTP + IMP + L-Aspartate <=> GDP + Orthophosphate + N6-(1,2-Dicarboxyethyl)-AMP (R01135, EC 6.3.4.4). Catalysed by adenylosuccinate synthase: Bphy_1409.
2. N6-(1,2-Dicarboxyethyl)-AMP => AMP. N6-(1,2-Dicarboxyethyl)-AMP <=> Fumarate + AMP (R01083, EC 4.3.2.2). Catalysed by adenylosuccinate lyase: Bphy_2576.
3. AMP <=> ADP. ATP + AMP <=> 2 ADP (R00127, EC 2.7.4.3). Catalysed by adenylate kinase: Bphy_0535.
4. ADP <=> ATP. ATP + NDP <=> ADP + Nucleoside triphosphate (R00331, EC 2.7.4.6). Catalysed by nucleoside-diphosphate kinase: Bphy_1423.

Deoxyribonucleotide biosynthesis, ADP/GDP/CDP/UDP => dATP/dGTP/dCTP/dUTP (module M00053, complete in this genome):
1. ADP => dADP. dADP + Thioredoxin disulfide + H2O <=> Thioredoxin + ADP (R02017, EC 1.17.4.1). Catalysed by ribonucleoside-diphosphate reductase alpha chain: Bphy_2639, Bphy_3305; ribonucleoside-diphosphate reductase beta chain: Bphy_2638.
2. dADP <=> dATP. ATP + dADP <=> ADP + dATP (R01137, EC 2.7.4.6). Catalysed by nucleoside-diphosphate kinase: Bphy_1423.
3. New starting compound: GDP => dGDP. dGDP + Thioredoxin disulfide + H2O <=> GDP + Thioredoxin (R02019, EC 1.17.4.1). Catalysed by ribonucleoside-diphosphate reductase alpha chain: Bphy_2639, Bphy_3305; ribonucleoside-diphosphate reductase beta chain: Bphy_2638.
4. dGDP <=> dGTP. ATP + dGDP <=> ADP + dGTP (R01857, EC 2.7.4.6). Catalysed by nucleoside-diphosphate kinase: Bphy_1423.
5. New starting compound: CDP => dCDP. dCDP + Thioredoxin disulfide + H2O <=> Thioredoxin + CDP (R02024, EC 1.17.4.1). Catalysed by ribonucleoside-diphosphate reductase alpha chain: Bphy_2639, Bphy_3305; ribonucleoside-diphosphate reductase beta chain: Bphy_2638.
6. dCDP => dCTP. ATP + dCDP <=> ADP + dCTP (R02326, EC 2.7.4.6). Catalysed by nucleoside-diphosphate kinase: Bphy_1423.
7. New starting compound: UDP => dUDP. dUDP + Thioredoxin disulfide + H2O <=> Thioredoxin + UDP (R02018, EC 1.17.4.1). Catalysed by ribonucleoside-diphosphate reductase alpha chain: Bphy_2639, Bphy_3305; ribonucleoside-diphosphate reductase beta chain: Bphy_2638.
8. dUDP => dUTP. ATP + dUDP <=> ADP + dUTP (R02331, EC 2.7.4.6). Catalysed by nucleoside-diphosphate kinase: Bphy_1423.

Guanine ribonucleotide degradation, GMP => Urate (module M00959, complete in this genome):
1. GMP => Guanosine. GMP + H2O <=> Guanosine + Orthophosphate (R01227, EC 3.1.3.5). Catalysed by 5'-nucleotidase: Bphy_0369; 5'/3'-nucleotidase: Bphy_0959, Bphy_6551.
2. Guanosine <=> Guanine. Guanosine + Orthophosphate <=> Guanine + alpha-D-Ribose 1-phosphate (R02147, EC 2.4.2.1). Catalysed by purine-nucleoside/S-methyl-5'-thioadenosine phosphorylase / adenosine deaminase: Bphy_0968; purine/pyrimidine-nucleoside phosphorylase: Bphy_6412.
3. Guanine => Xanthine. Guanine + H2O <=> Xanthine + Ammonia (R01676, EC 3.5.4.3). Catalysed by guanine deaminase: Bphy_0709.
4. Xanthine => Urate. Reaction R02103 (Bphy_4727, Bphy_5134, Bphy_4728, Bphy_5133, Bphy_0713, Bphy_2422, Bphy_0712, Bphy_2421, Bphy_4729, Bphy_5132), as in step 7 of module M00958.

Purine degradation, xanthine => urea (module M00546, partly present):
1. Xanthine => Urate. Reaction R02103 (Bphy_4727, Bphy_5134, Bphy_4728, Bphy_5133, Bphy_0713, Bphy_2422, Bphy_0712, Bphy_2421, Bphy_4729, Bphy_5132), as in step 7 of module M00958.
2. Urate => 5-Hydroxyisourate. Reaction R02106 or R09514. No gene is listed for this step.
3. 5-Hydroxyisourate => 5-Hydroxy-2-oxo-4-ureido-2,5-dihydro-1H-imidazole-5-carboxylate. 5-Hydroxyisourate + H2O <=> 5-Hydroxy-2-oxo-4-ureido-2,5-dihydro-1H-imidazole-5-carboxylate (R06601, EC 3.5.2.17). Catalysed by 5-hydroxyisourate hydrolase: Bphy_1294.
4. 5-Hydroxy-2-oxo-4-ureido-2,5-dihydro-1H-imidazole-5-carboxylate => (S)-Allantoin. 5-Hydroxy-2-oxo-4-ureido-2,5-dihydro-1H-imidazole-5-carboxylate <=> (S)-Allantoin + CO2 (R06604, EC 4.1.1.97). Catalysed by 2-oxo-4-hydroxy-4-carboxy-5-ureidoimidazoline decarboxylase: Bphy_1299.
5. (S)-Allantoin <=> Allantoate. (S)-Allantoin + H2O <=> Allantoate (R02425, EC 3.5.2.5). Catalysed by allantoinase: Bphy_1300.
6. Allantoate <=> Urea. Allantoate + H2O <=> (S)-Ureidoglycolate + Urea (R02422, EC 3.5.3.4). Catalysed by allantoicase: Bphy_1298, Bphy_2595.

Further reactions:
- D-Ribose 5-phosphate => 5-Phospho-alpha-D-ribose 1-diphosphate. ATP + D-Ribose 5-phosphate <=> AMP + 5-Phospho-alpha-D-ribose 1-diphosphate (R01049, EC 2.7.6.1). Catalysed by ribose-phosphate pyrophosphokinase: Bphy_0315, Bphy_7042.
- 1-(5'-Phosphoribosyl)-5-amino-4-imidazolecarboxamide <=> 5-Amino-4-imidazolecarboxyamide. 1-(5'-Phosphoribosyl)-5-amino-4-imidazolecarboxamide + Diphosphate <=> 5-Amino-4-imidazolecarboxyamide + 5-Phospho-alpha-D-ribose 1-diphosphate (R04378, EC 2.4.2.7). Catalysed by adenine phosphoribosyltransferase: Bphy_0333.
- AMP => Adenine. AMP + H2O <=> Adenine + D-Ribose 5-phosphate (R00182, EC 3.2.2.4). Catalysed by AMP nucleosidase: Bphy_4414.
- Adenine => Hypoxanthine. Adenine + H2O <=> Hypoxanthine + Ammonia (R01244, EC 3.5.4.2). Catalysed by adenine deaminase: Bphy_0710, Bphy_3173, Bphy_3185.
- Hypoxanthine => IMP. IMP + Diphosphate <=> Hypoxanthine + 5-Phospho-alpha-D-ribose 1-diphosphate (R01132, EC 2.4.2.8). Catalysed by hypoxanthine phosphoribosyltransferase: Bphy_2644.
- dAMP <=> dADP. ATP + dAMP <=> ADP + dADP (R01547, EC 2.7.4.3). Catalysed by adenylate kinase: Bphy_0535.
- dAMP <=> Deoxyadenosine. dAMP + H2O <=> Deoxyadenosine + Orthophosphate (R02088, EC 3.1.3.5). Catalysed by 5'-nucleotidase: Bphy_0369; 5'/3'-nucleotidase: Bphy_0959, Bphy_6551.
- Deoxyadenosine => Deoxyinosine. Deoxyadenosine + H2O <=> Deoxyinosine + Ammonia (R02556, EC 3.5.4.4). Catalysed by adenosine deaminase: Bphy_3173.
- AMP <=> Adenine. AMP + Diphosphate <=> Adenine + 5-Phospho-alpha-D-ribose 1-diphosphate (R00190, EC 2.4.2.7). Catalysed by adenine phosphoribosyltransferase: Bphy_0333.
- Adenosine <=> AMP. ATP + Adenosine <=> ADP + AMP (R00185, EC 2.7.1.20). Catalysed by adenosine kinase: Bphy_2634.
- Adenosine <=> Adenine. Adenosine + Orthophosphate <=> Adenine + alpha-D-Ribose 1-phosphate (R01561, EC 2.4.2.1). Catalysed by purine-nucleoside/S-methyl-5'-thioadenosine phosphorylase / adenosine deaminase: Bphy_0968; purine/pyrimidine-nucleoside phosphorylase: Bphy_6412.
- Xanthine => Xanthosine 5'-phosphate. Xanthosine 5'-phosphate + Diphosphate <=> Xanthine + 5-Phospho-alpha-D-ribose 1-diphosphate (R02142, EC 2.4.2.8). Catalysed by hypoxanthine phosphoribosyltransferase: Bphy_2644.
- Xanthosine 5'-phosphate => Xanthosine. Xanthosine 5'-phosphate + H2O <=> Xanthosine + Orthophosphate (R02719, EC 3.1.3.5). Catalysed by 5'-nucleotidase: Bphy_0369; 5'/3'-nucleotidase: Bphy_0959, Bphy_6551.
- Xanthosine <=> Xanthine. Xanthosine + Orthophosphate <=> Xanthine + alpha-D-Ribose 1-phosphate (R02297, EC 2.4.2.1). Catalysed by purine/pyrimidine-nucleoside phosphorylase: Bphy_6412.
- (S)-Allantoin <=> (R)(-)-Allantoin (R03925, EC 5.1.99.3). Catalysed by allantoin racemase: Bphy_1301, Bphy_4863, Bphy_4993.
- (S)-Ureidoglycolate <=> Urea + Glyoxylate. (S)-Ureidoglycolate <=> Glyoxylate + Urea (R00776, EC 4.3.2.3). Catalysed by ureidoglycolate lyase: Bphy_1297, Bphy_2594; ureidoglycolate lyase: Bphy_4294.
- Urea => HCO3- + Ammonia. Urea + 2 H2O <=> HCO3- + 2 Ammonia (R13420, EC 3.5.1.5). Catalysed by urease subunit alpha: Bphy_2260; urease subunit beta: Bphy_2259; urease subunit gamma: Bphy_2258.
- Carbamoyl phosphate => HCO3- + Ammonia. ATP + Ammonia + HCO3- <=> ADP + Carbamoyl phosphate + H2O (R00150, EC 2.7.2.2). Catalysed by carbamate kinase: Bphy_6441.
- Oxamate => Oxalate + Ammonia. Oxamate + H2O <=> Oxalate + Ammonia (R11617, EC 3.5.1.126). Catalysed by oxamate amidohydrolase: Bphy_4543.
- ADP => P1,P4-Bis(5'-adenosyl)tetraphosphate. ADP + ATP <=> Orthophosphate + P1,P4-Bis(5'-adenosyl)tetraphosphate (R00126, EC 2.7.7.53). Catalysed by sulfate adenylyltransferase (ADP) / ATP adenylyltransferase: Bphy_6436.
- P1,P4-Bis(5'-adenosyl)tetraphosphate => ADP. P1,P4-Bis(5'-adenosyl)tetraphosphate + H2O <=> 2 ADP (R00125, EC 3.6.1.41). Catalysed by bis(5'-nucleosyl)-tetraphosphatase (symmetrical): Bphy_2321.
- ATP => 3',5'-Cyclic AMP. ATP <=> 3',5'-Cyclic AMP + Diphosphate (R00089, EC 4.6.1.1). Catalysed by adenylate cyclase: Bphy_3720, Bphy_5779.
- 3',5'-Cyclic AMP => AMP. 3',5'-Cyclic AMP + H2O <=> AMP (R00191, EC 3.1.4.53). Catalysed by 3',5'-cyclic-AMP phosphodiesterase: Bphy_1505.
- Guanine => GMP. GMP + Diphosphate <=> Guanine + 5-Phospho-alpha-D-ribose 1-diphosphate (R01229, EC 2.4.2.8). Catalysed by hypoxanthine phosphoribosyltransferase: Bphy_2644.
- dGTP => dGMP. dGTP + H2O <=> dGMP + Diphosphate (R01855, EC 3.6.1.-). Catalysed by XTP/dITP diphosphohydrolase: Bphy_0666.
- dGMP <=> Deoxyguanosine. dGMP + H2O <=> Deoxyguanosine + Orthophosphate (R01968, EC 3.1.3.5). Catalysed by 5'-nucleotidase: Bphy_0369; 5'/3'-nucleotidase: Bphy_0959, Bphy_6551.
- dGMP <=> dGDP. ATP + dGMP <=> ADP + dGDP (R02090, EC 2.7.4.8). Catalysed by guanylate kinase: Bphy_0669.
- N6-Succino-2-amino-2'-deoxyadenylate => dZMP. N6-Succino-2-amino-2'-deoxyadenylate <=> dZMP + Fumarate (R12851, EC 4.3.2.2). Catalysed by adenylosuccinate lyase: Bphy_2576.
- dZMP => dZDP. dZMP + ATP <=> dZDP + ADP (R12852, EC 2.7.4.8). Catalysed by guanylate kinase: Bphy_0669.
- dZDP => dZTP. dZDP + ATP <=> dZTP + ADP (R12853, EC 2.7.4.6). Catalysed by nucleoside-diphosphate kinase: Bphy_1423.
- dGTP => Deoxyguanosine. dGTP + H2O <=> Deoxyguanosine + Triphosphate (R01856, EC 3.1.5.1). Catalysed by dGTPase: Bphy_2792.
- GTP => Guanosine 3'-diphosphate 5'-triphosphate. ATP + GTP <=> AMP + Guanosine 3'-diphosphate 5'-triphosphate (R00429, EC 2.7.6.5). Catalysed by GTP pyrophosphokinase: Bphy_1559; GTP diphosphokinase / guanosine-3',5'-bis(diphosphate) 3'-diphosphatase: Bphy_0671, Bphy_5215.
- Guanosine 3'-diphosphate 5'-triphosphate <=> Guanosine 3',5'-bis(diphosphate). Guanosine 3'-diphosphate 5'-triphosphate + H2O <=> Guanosine 3',5'-bis(diphosphate) + Orthophosphate (R03409, EC 3.6.1.11, 3.6.1.40). Catalysed by exopolyphosphatase / guanosine-5'-triphosphate,3'-diphosphate pyrophosphatase: Bphy_0889.
- Guanosine 3',5'-bis(diphosphate) <=> GDP. Guanosine 3',5'-bis(diphosphate) + H2O <=> GDP + Diphosphate (R00336, EC 3.1.7.2). Catalysed by GTP diphosphokinase / guanosine-3',5'-bis(diphosphate) 3'-diphosphatase: Bphy_0671, Bphy_5215.
- GTP => 3',5'-Cyclic GMP. GTP <=> 3',5'-Cyclic GMP + Diphosphate (R00434, EC 4.6.1.1). Catalysed by adenylate cyclase: Bphy_3720, Bphy_5779.
- IDP <=> ITP. ATP + IDP <=> ADP + ITP (R00722, EC 2.7.4.6). Catalysed by nucleoside-diphosphate kinase: Bphy_1423.
- ITP => IMP. ITP + H2O <=> IMP + Diphosphate (R00720, EC 3.6.1.66). Catalysed by XTP/dITP diphosphohydrolase: Bphy_0666.
- ADP-ribose => D-Ribose 5-phosphate. ADP-ribose + H2O <=> AMP + D-Ribose 5-phosphate (R01054, EC 3.6.1.13, 3.6.1.-). Catalysed by ADP-ribose diphosphatase: Bphy_1994.
- alpha-D-Ribose 1-phosphate <=> D-Ribose 5-phosphate (R01057, EC 5.4.2.2). Catalysed by phosphomannomutase / phosphoglucomutase: Bphy_2267.
- XTP => Xanthosine 5'-phosphate. XTP + H2O <=> Xanthosine 5'-phosphate + Diphosphate (R02720, EC 3.6.1.66). Catalysed by XTP/dITP diphosphohydrolase: Bphy_0666.
- dIDP <=> dITP. ATP + dIDP <=> ADP + dITP (R03530, EC 2.7.4.6). Catalysed by nucleoside-diphosphate kinase: Bphy_1423.
- dITP => 2'-Deoxyinosine 5'-phosphate. dITP + H2O <=> 2'-Deoxyinosine 5'-phosphate + Diphosphate (R03531, EC 3.6.1.66). Catalysed by XTP/dITP diphosphohydrolase: Bphy_0666.
- 3'-AMP => Adenosine. 3'-AMP + H2O <=> Adenosine + Orthophosphate (R01562, EC 3.1.3.6). Catalysed by 5'/3'-nucleotidase: Bphy_0959, Bphy_6551.
- Guanosine 3'-phosphate => Guanosine. Guanosine 3'-phosphate + H2O <=> Guanosine + Orthophosphate (R02148, EC 3.1.3.6). Catalysed by 5'/3'-nucleotidase: Bphy_0959, Bphy_6551.
- Sulfate => Adenylyl sulfate. ATP + Sulfate <=> Diphosphate + Adenylyl sulfate (R00529, EC 2.7.7.4). Catalysed by sulfate adenylyltransferase subunit 1: Bphy_2231; sulfate adenylyltransferase subunit 2: Bphy_2232.
- Adenylyl sulfate => 3'-Phosphoadenylyl sulfate. ATP + Adenylyl sulfate <=> ADP + 3'-Phosphoadenylyl sulfate (R00509, EC 2.7.1.25). Catalysed by adenylylsulfate kinase: Bphy_2332, Bphy_7714.
- Adenylyl sulfate => P1,P4-Bis(5'-adenosyl)tetraphosphate. Adenylyl sulfate + ATP <=> Sulfate + P1,P4-Bis(5'-adenosyl)tetraphosphate (R01618, EC 2.7.7.53). Catalysed by sulfate adenylyltransferase (ADP) / ATP adenylyltransferase: Bphy_6436.

Compounds on the reference map, across all species:
ATP; ADP; CO2; Ammonia; AMP; GDP; Glycine; DNA; GTP; RNA; Glyoxylate; 3'-Phosphoadenylyl sulfate; Adenosine 3',5'-bisphosphate; Sulfate; L-Glutamine; ITP; Urea; IDP; D-Ribose 5-phosphate; 5-Phospho-alpha-D-ribose 1-diphosphate; IMP; dATP; GMP; Adenine; Carbamoyl phosphate; dADP; Oxalate; Adenosine; Adenylyl sulfate; Guanine; Hypoxanthine; dGTP; HCO3-; Inosine; ADP-ribose; Deoxyguanosine; dAMP; dGDP; dGMP; Urate; Xanthine; Guanosine; Allantoate; Deoxyadenosine; 3',5'-Cyclic AMP; (S)-Ureidoglycolate; alpha-D-Ribose 1-phosphate; Xanthosine 5'-phosphate; XTP; Oxalureate; 3',5'-Cyclic GMP; Guanosine 3',5'-bis(diphosphate); P1,P4-Bis(5'-adenosyl)tetraphosphate; P1,P4-Bis(5'-guanosyl) tetraphosphate; dIDP; dITP; 3'-AMP; Oxamate; Xanthosine; (S)-Ureidoglycine; (R)(-)-Allantoin; (S)-Allantoin; 2',3'-Cyclic AMP; N-Formiminoglycine; 5-Phosphoribosylamine; Aminoimidazole ribotide; Adenosine tetraphosphate; Inosine 5'-tetraphosphate; N6-(1,2-Dicarboxyethyl)-AMP; 5'-Phosphoribosylglycinamide; 5-Amino-4-imidazolecarboxyamide; 5'-Phosphoribosyl-N-formylglycinamide; P1,P4-Bis(5'-xanthosyl) tetraphosphate; Guanosine 3'-diphosphate 5'-triphosphate; 2-(Formamido)-N1-(5'-phosphoribosyl)acetamidine; 1-(5'-Phosphoribosyl)-5-amino-4-imidazolecarboxamide; 1-(5'-Phosphoribosyl)-5-formamido-4-imidazolecarboxamide; 1-(5-Phospho-D-ribosyl)-5-amino-4-imidazolecarboxylate; 1-(5'-Phosphoribosyl)-5-amino-4-(N-succinocarboxamide)-imidazole; 5-Aminoimidazole; Deoxyinosine; Urate-3-ribonucleoside; 5-Ureido-4-imidazole carboxylate; 5-Amino-4-imidazole carboxylate; Acetyl adenylate; Guanosine 3'-phosphate; 2',3'-Cyclic GMP; Imidazolone; 2'-Deoxyinosine 5'-phosphate; P1,P3-Bis(5'-adenosyl) triphosphate; 5'-Benzoylphosphoadenosine; 5'-Butyrylphosphoinosine; 5-Hydroxyisourate; 5-Hydroxy-2-oxo-4-ureido-2,5-dihydro-1H-imidazole-5-carboxylate; 5-Carboxyamino-1-(5-phospho-D-ribosyl)imidazole; N6-Succino-2-amino-2'-deoxyadenylate; dZMP; dZDP; dZTP; 8-Hydroxyadenine; 2,8-Dihydroxyadenine

Modules complete in this genome:
- De novo purine biosynthesis, PRPP + glutamine => IMP (M00048)
- Adenine ribonucleotide biosynthesis, IMP => ADP,ATP (M00049)
- Guanine ribonucleotide biosynthesis, IMP => GDP,GTP (M00050)
- Deoxyribonucleotide biosynthesis, ADP/GDP/CDP/UDP => dATP/dGTP/dCTP/dUTP (M00053)
- PRPP biosynthesis, ribose-5P => PRPP (M00005)
- Guanine ribonucleotide degradation, GMP => Urate (M00959)
- Adenine ribonucleotide degradation, AMP => Urate (M00958)

Related pathways:
- Pentose phosphate pathway; Arginine biosynthesis; Alanine, aspartate and glutamate metabolism; Glycine, serine and threonine metabolism; Histidine metabolism; Glyoxylate and dicarboxylate metabolism; Thiamine metabolism; Riboflavin metabolism; Folate biosynthesis
